Organism: Arabidopsis thaliana
Source: MapMan bin assignment (PLAZA 5.0)

NADH:cytochrome-b5 reductase (1):
- CBR (NADH:cytochrome B5 reductase 1)

Shuttle hemoprotein (5):
- CB5-A (cytochrome B5 isoform A)
- CB5-D (cytochrome B5 isoform D)
- CB5-B (cytochrome B5 isoform B)
- CB5-E (cytochrome B5 isoform E)
- CB5-C (cytochrome B5 isoform C)

MapMan bin: Cell wall organisation > cutin and suberin > cuticular lipid formation > alkane-forming pathway > CER1-CER3 alkane-forming complex > electron supply module
Identifier: 21.9.1.7.1.3
Parent bin: Cell wall organisation > cutin and suberin > cuticular lipid formation > alkane-forming pathway > CER1-CER3 alkane-forming complex
Child terms with annotated genes: Cell wall organisation > cutin and suberin > cuticular lipid formation > alkane-forming pathway > CER1-CER3 alkane-forming complex > electron supply module > NADH:cytochrome-b5 reductase (CBR) (1); Cell wall organisation > cutin and suberin > cuticular lipid formation > alkane-forming pathway > CER1-CER3 alkane-forming complex > electron supply module > electron shuttle hemoprotein (Cyt-b5) (5)
